Nicotinate and nicotinamide metabolism - Paraburkholderia phytofirmans PsJN
KEGG pathway bpy00760
Organism: Paraburkholderia phytofirmans PsJN (Prokaryotes > Bacteria > Betaproteobacteria > Paraburkholderia)
Genes are placed on KEGG's reference pathway by orthology. The organism may not use every step.
Class: Metabolism > Metabolism of cofactors and vitamins

NAD biosynthesis, aspartate => quinolinate => NAD (module M00115, complete in this genome)
(1) L-Aspartate => Iminoaspartate. L-Aspartate + Oxygen <=> Iminoaspartate + Hydrogen peroxide (R00481, EC 1.4.3.16). Catalysed by L-aspartate oxidase: Bphyt_3151. Alternatively: L-Aspartate + NAD+ <=> Iminoaspartate + NADH + H+ (R07410, EC 1.4.1.21). Catalysed by aspartate dehydrogenase: Bphyt_7066. Alternatively: L-Aspartate + NADP+ <=> Iminoaspartate + NADPH + H+ (R07407, EC 1.4.1.21). Catalysed by aspartate dehydrogenase: Bphyt_7066.
(2) Iminoaspartate => Quinolinate. Quinolinate + 2 H2O + Orthophosphate <=> Iminoaspartate + Glycerone phosphate (R04292, EC 2.5.1.72). Catalysed by quinolinate synthase: Bphyt_3153.
(3) Quinolinate => Nicotinate D-ribonucleotide. Nicotinate D-ribonucleotide + Diphosphate + CO2 <=> Quinolinate + 5-Phospho-alpha-D-ribose 1-diphosphate (R03348, EC 2.4.2.19). Catalysed by nicotinate-nucleotide pyrophosphorylase (carboxylating): Bphyt_3152.
(4) Nicotinate D-ribonucleotide <=> Deamino-NAD+. ATP + Nicotinate D-ribonucleotide <=> Diphosphate + Deamino-NAD+ (R03005, EC 2.7.7.18). Catalysed by nicotinate-nucleotide adenylyltransferase: Bphyt_1298.
(5) Deamino-NAD+ => NAD+. ATP + Deamino-NAD+ + Ammonia <=> AMP + Diphosphate + NAD+ (R00189, EC 6.3.1.5). Catalysed by NAD+ synthase: Bphyt_4784. Alternatively: ATP + Deamino-NAD+ + L-Glutamine + H2O <=> AMP + Diphosphate + NAD+ + L-Glutamate (R00257, EC 6.3.5.1). Catalysed by NAD+ synthase (glutamine-hydrolysing): Bphyt_1117.

Further reactions
- Nicotinate => 6-Hydroxynicotinate. Nicotinate + H2O + 2 Ferricytochrome <=> 6-Hydroxynicotinate + 2 Ferrocytochrome + 2 H+ (R09473, EC 1.17.2.1). Catalysed by nicotinate dehydrogenase subunit A: Bphyt_4331, Bphyt_5505; nicotinate dehydrogenase subunit B: Bphyt_4332, Bphyt_5506.
- Maleic acid <=> Fumarate (R01087, EC 5.2.1.1). Catalysed by maleate isomerase: Bphyt_7135.
- Succinate semialdehyde => Succinate. Succinate semialdehyde + NAD+ + H2O <=> Succinate + NADH + H+ (R00713, EC 1.2.1.16). Catalysed by succinate-semialdehyde dehydrogenase / glutarate-semialdehyde dehydrogenase: Bphyt_2203, Bphyt_4518, Bphyt_6109, Bphyt_6931.
- Succinate semialdehyde => Succinate. Succinate semialdehyde + NADP+ + H2O <=> Succinate + NADPH + H+ (R00714, EC 1.2.1.16, 1.2.1.79). Catalysed by succinate-semialdehyde dehydrogenase / glutarate-semialdehyde dehydrogenase: Bphyt_2203, Bphyt_4518, Bphyt_6109, Bphyt_6931.
- 6-Hydroxynicotinate => 6-Oxo-1,4,5,6-tetrahydronicotinate. 6-Hydroxynicotinate + Reduced ferredoxin <=> 6-Oxo-1,4,5,6-tetrahydronicotinate + Oxidized ferredoxin (R03164, EC 1.3.7.1). Catalysed by 6-hydroxynicotinate reductase: Bphyt_4323.
- 6-Oxo-1,4,5,6-tetrahydronicotinate => 2-Formylglutarate. 6-Oxo-1,4,5,6-tetrahydronicotinate + 2 H2O <=> 2-Formylglutarate + Ammonia (R07984, EC 3.5.2.18). Catalysed by enamidase: Bphyt_4330.
- Nicotinate D-ribonucleotide <=> Nicotinate. Nicotinate D-ribonucleotide + Diphosphate + ADP + Orthophosphate <=> Nicotinate + 5-Phospho-alpha-D-ribose 1-diphosphate + ATP + H2O + H+ (R01724, EC 6.3.4.21). Catalysed by nicotinate phosphoribosyltransferase: Bphyt_2932.
- Nicotinate D-ribonucleotide => Nicotinate D-ribonucleoside. Nicotinate D-ribonucleotide + H2O <=> Nicotinate D-ribonucleoside + Orthophosphate (R03346, EC 3.1.3.5). Catalysed by 5'-nucleotidase: Bphyt_0644; 5'/3'-nucleotidase: Bphyt_1834, Bphyt_5346.
- Nicotinamide D-ribonucleotide <=> NAD+. ATP + Nicotinamide D-ribonucleotide <=> Diphosphate + NAD+ (R00137, EC 2.7.7.18). Catalysed by nicotinate-nucleotide adenylyltransferase: Bphyt_1298.
- NAD+ => NADP+. ATP + NAD+ <=> ADP + NADP+ (R00104, EC 2.7.1.23). Catalysed by NAD+ kinase: Bphyt_0731.
- NAD+ <=> NADP+. NADPH + NAD+ + H+ <=> NADP+ + NADH + H+ (R13176, EC 7.1.1.1). Catalysed by proton-translocating NAD(P)+ transhydrogenase subunit alpha: Bphyt_0691, Bphyt_0692, Bphyt_4259, Bphyt_4260; proton-translocating NAD(P)+ transhydrogenase subunit beta: Bphyt_0693, Bphyt_4261, Bphyt_6030.
- Nicotinamide D-ribonucleotide <=> Nicotinamide. Nicotinamide D-ribonucleotide + Diphosphate <=> Nicotinamide + 5-Phospho-alpha-D-ribose 1-diphosphate (R01271, EC 2.4.2.12). Catalysed by nicotinamide phosphoribosyltransferase: Bphyt_5413.
- Nicotinamide D-ribonucleotide => Nicotinate D-ribonucleotide. Nicotinamide D-ribonucleotide + H2O <=> Nicotinate D-ribonucleotide + Ammonia (R02322, EC 3.5.1.42). Catalysed by nicotinamide-nucleotide amidase: Bphyt_3402.
- Nicotinamide D-ribonucleotide => Nicotinamide-beta-riboside. Nicotinamide D-ribonucleotide + H2O <=> Nicotinamide-beta-riboside + Orthophosphate (R02323, EC 3.1.3.5). Catalysed by 5'-nucleotidase: Bphyt_0644; 5'/3'-nucleotidase: Bphyt_1834, Bphyt_5346.

Compounds on the reference map, across all species
NAD+; NADP+; Pyruvate; Succinate; L-Aspartate; Glycerone phosphate; Fumarate; Nicotinamide; Propanoate; Succinate semialdehyde; Nicotinate; 4-Aminobutanoate; Nicotinamide D-ribonucleotide; Nicotine; Deamino-NAD+; 2,3-Dimethylmaleate; 6-Hydroxynicotinate; (S)-6-Hydroxynicotine; 2,5-Dihydroxypyridine; Nicotinate D-ribonucleotide; 6-Hydroxypseudooxynicotine; Maleic acid; Maleamate; Methylitaconate; 1-Methylnicotinamide; 2-Methyleneglutarate; (R)-6-Hydroxynicotine; 2,6-Dihydroxypyridine; Nicotinamide-beta-riboside; 2,3,6-Trihydroxypyridine; (2R,3S)-2,3-Dimethylmalate; Quinolinate; 6-Oxo-1,4,5,6-tetrahydronicotinate; Nicotinurate; Iminoaspartate; Nicotinate D-ribonucleoside; N1-Methyl-2-pyridone-5-carboxamide; N1-Methyl-4-pyridone-5-carboxamide; 1-Methylpyrrolinium; 2,6-Dihydroxynicotinate; 2,6-Dihydroxypseudooxynicotine; 4-Methylaminobutyrate; 2,6-Dihydroxy-N-methylmyosmine; Blue pigment; 2-Formylglutarate; (R)-Nicotine; (S)-2-(Hydroxymethyl)glutarate; N-Formylmaleamic acid; 4-Oxo-1-(3-pyridyl)-1-butanone; 3-Succinoylpyridine; 6-Hydroxy-3-succinoylpyridine; Pseudooxynicotine; 3,3'-Bipyridine-2,2',5,5',6,6'-hexol; 5-(N-Methyl-4,5-dihydro-1H-pyrrol-2-yl)pyridin-2-ol; N-Methylmyosmine

Modules complete in this genome
- NAD biosynthesis, aspartate => quinolinate => NAD (M00115)

Related pathways
- Citrate cycle (TCA cycle); Alanine, aspartate and glutamate metabolism; Tryptophan metabolism; Pyruvate metabolism; C5-Branched dibasic acid metabolism
